MapMan bin: External stimuli response > pathogen > defense mechanisms > WRKY33-dependent plant immunity > WRKY33-activating protein (SIB)
Species: Vanilla planifolia
Database: MapMan bin assignment (PLAZA 5.0)
Identifier: 26.9.3.3.2
Parent bin: External stimuli response > pathogen > defense mechanisms > WRKY33-dependent plant immunity

Genes assigned to this bin (1):
- HPP92_028460
